Tricarboxylic acid cycle in Cristinia sonorae

Class: Carbohydrate metabolism. Proteins placed by automatic annotation (unreviewed entries).

Sub-pathway: succinate from succinyl-CoA (ligase route)
Step 1 of 1: succinate--CoA ligase (ADP-forming) (EC 6.2.1.5). Genes: BXZ70DRAFT_153289 (A0A8K0UPB4), BXZ70DRAFT_928878 (A0A8K0USU9)
  succinate + ATP + CoA = succinyl-CoA + ADP + phosphate [RHEA:17661]

Sub-pathway: fumarate from succinate (eukaryal route)
Step 1 of 1: succinate dehydrogenase (EC 1.3.5.1). Genes: BXZ70DRAFT_889653 (A0A8K0USL9), BXZ70DRAFT_714479 (A0A8K0USP0)
  a quinone + succinate = fumarate + a quinol [RHEA:40523]
